Organism: Arthrobacter alpinus A3, genome GCF_000755585.2 (Actinomycetota); 5 of 5 orthologous groups of one pathway present.

- GcvP1, Glycine cleavage system protein P (pyridoxal-binding), N-terminal domain (COG0403; EC 1.4.4.2): MB46_RS08360 (WP_044575533.1, 947 aa), MB46_RS12265 (WP_058945625.1, 959 aa)
- GcvP2, Glycine cleavage system protein P (pyridoxal-binding), C-terminal domain (COG1003; EC 1.4.4.2): MB46_RS08360 (WP_044575533.1, 947 aa), MB46_RS12265 (WP_058945625.1, 959 aa)
- GcvT, Glycine cleavage system protein T (aminomethyltransferase) (COG0404; EC 2.1.2.10): MB46_RS12260 (WP_044578508.1, 373 aa)
- GcvH, Glycine cleavage system protein H (lipoate-binding) (COG0509): MB46_RS08390 (WP_044575360.1, 128 aa), MB46_RS12255 (WP_044578510.1, 127 aa)
- Lpd, Dihydrolipoyl dehydrogenase (COG1249; EC 1.8.1.4): MB46_RS02765 (WP_044577668.1, 475 aa), MB46_RS05940 (WP_044570333.1, 484 aa), MB46_RS08050 (WP_044577824.1, 460 aa), MB46_RS14125 (WP_044576116.1, 464 aa), MB46_RS16685 (WP_044574668.1, 486 aa)

Pathway or system: Glycine cleavage.
